# Protein biosynthesis > translation initiation > Pre-Initiation Complex (PIC) module > eIF3 mRNA-to-PIC binding complex

Organism: Acer truncatum
Source: MapMan bin assignment (PLAZA 5.0)

Protein biosynthesis > translation initiation > Pre-Initiation Complex (PIC) module > eIF3 mRNA-to-PIC binding complex > component eIF3a (1):
Atru.chr2.118

Protein biosynthesis > translation initiation > Pre-Initiation Complex (PIC) module > eIF3 mRNA-to-PIC binding complex > component eIF3j (2):
- Atru.chr1.1952
- Atru.chr9.1638

Protein biosynthesis > translation initiation > Pre-Initiation Complex (PIC) module > eIF3 mRNA-to-PIC binding complex > component eIF3k (1):
- Atru.chr7.1767

Protein biosynthesis > translation initiation > Pre-Initiation Complex (PIC) module > eIF3 mRNA-to-PIC binding complex > component eIF3l (1):
- Atru.chr7.2149

Protein biosynthesis > translation initiation > Pre-Initiation Complex (PIC) module > eIF3 mRNA-to-PIC binding complex > component eIF3m (1):
- Atru.chr8.508

Protein biosynthesis > translation initiation > Pre-Initiation Complex (PIC) module > eIF3 mRNA-to-PIC binding complex > component eIF3b (1):
Atru.chr7.2587

Protein biosynthesis > translation initiation > Pre-Initiation Complex (PIC) module > eIF3 mRNA-to-PIC binding complex > component eIF3c (1):
- Atru.chr2.2247

Protein biosynthesis > translation initiation > Pre-Initiation Complex (PIC) module > eIF3 mRNA-to-PIC binding complex > component eIF3d (1):
Atru.chr10.1865

Protein biosynthesis > translation initiation > Pre-Initiation Complex (PIC) module > eIF3 mRNA-to-PIC binding complex > component eIF3e (1):
- Atru.chr1.1209

Protein biosynthesis > translation initiation > Pre-Initiation Complex (PIC) module > eIF3 mRNA-to-PIC binding complex > component eIF3f (1):
- Atru.chr12.232

Protein biosynthesis > translation initiation > Pre-Initiation Complex (PIC) module > eIF3 mRNA-to-PIC binding complex > component eIF3g (2):
Atru.chr3.4009 Atru.chr3.4010

Protein biosynthesis > translation initiation > Pre-Initiation Complex (PIC) module > eIF3 mRNA-to-PIC binding complex > component eIF3h (1):
Atru.chr3.1829

Protein biosynthesis > translation initiation > Pre-Initiation Complex (PIC) module > eIF3 mRNA-to-PIC binding complex > component eIF3i (1):
- Atru.chr11.1039

Identifier: 17.4.1.3
Parent bin: Protein biosynthesis > translation initiation > Pre-Initiation Complex (PIC) module
Child terms with annotated genes: Protein biosynthesis > translation initiation > Pre-Initiation Complex (PIC) module > eIF3 mRNA-to-PIC binding complex > component eIF3a (1); Protein biosynthesis > translation initiation > Pre-Initiation Complex (PIC) module > eIF3 mRNA-to-PIC binding complex > component eIF3j (2); Protein biosynthesis > translation initiation > Pre-Initiation Complex (PIC) module > eIF3 mRNA-to-PIC binding complex > component eIF3k (1); Protein biosynthesis > translation initiation > Pre-Initiation Complex (PIC) module > eIF3 mRNA-to-PIC binding complex > component eIF3l (1); Protein biosynthesis > translation initiation > Pre-Initiation Complex (PIC) module > eIF3 mRNA-to-PIC binding complex > component eIF3m (1); Protein biosynthesis > translation initiation > Pre-Initiation Complex (PIC) module > eIF3 mRNA-to-PIC binding complex > component eIF3b (1); Protein biosynthesis > translation initiation > Pre-Initiation Complex (PIC) module > eIF3 mRNA-to-PIC binding complex > component eIF3c (1); Protein biosynthesis > translation initiation > Pre-Initiation Complex (PIC) module > eIF3 mRNA-to-PIC binding complex > component eIF3d (1); Protein biosynthesis > translation initiation > Pre-Initiation Complex (PIC) module > eIF3 mRNA-to-PIC binding complex > component eIF3e (1); Protein biosynthesis > translation initiation > Pre-Initiation Complex (PIC) module > eIF3 mRNA-to-PIC binding complex > component eIF3f (1); Protein biosynthesis > translation initiation > Pre-Initiation Complex (PIC) module > eIF3 mRNA-to-PIC binding complex > component eIF3g (2); Protein biosynthesis > translation initiation > Pre-Initiation Complex (PIC) module > eIF3 mRNA-to-PIC binding complex > component eIF3h (1); Protein biosynthesis > translation initiation > Pre-Initiation Complex (PIC) module > eIF3 mRNA-to-PIC binding complex > component eIF3i (1)
